Biotin biosynthesis in Hazenella coriacea

Class: Cofactor biosynthesis. Proteins placed by automatic annotation (unreviewed entries).

Sub-pathway: biotin from 7,8-diaminononanoate
Step 2 of 2: biotin synthase (EC 2.8.1.6). Genes: bioB (EDD58_105149, A0A4R3L4N2)
  (4R,5S)-dethiobiotin + (sulfur carrier)-SH + 2 reduced [2Fe-2S]-[ferredoxin] + 2 S-adenosyl-L-methionine = (sulfur carrier)-H + biotin + 2 5'-deoxyadenosine + 2 L-methionine + 2 oxidized [2Fe-2S]-[ferredoxin] [RHEA:22060]

Not placed at a step:
Member: 8-amino-7-oxononanoate synthase (EC 2.3.1.47). Genes: EDD58_1163 (A0A4R3L1B6)
  6-carboxyhexanoyl-[ACP] + L-alanine + H(+) = (8S)-8-amino-7-oxononanoate + holo-[ACP] + CO2 [RHEA:42288]
